Hydrogen sulfide biosynthesis in Herbidospora galbida

Class: Sulfur metabolism. Proteins placed by automatic annotation (unreviewed entries).

Sub-pathway: sulfite from sulfate
Step 2 of 3: adenylyl-sulfate kinase (EC 2.7.1.25). Genes: cysC (FDA94_38790, A0A4U3LJU8)
  adenosine 5'-phosphosulfate + ATP = 3'-phosphoadenylyl sulfate + ADP + H(+) [RHEA:24152]
